A KEGG organism pathway
Organism: Leptotrichia hofstadii (Prokaryotes > Bacteria > Fusobacteriota > Leptotrichia)
Projected from a reference pathway through KEGG orthologs, so not all of it need apply to this organism.
Only part of this genome's gene assignments is listed here.

[Reaction sequence 1]
1) Acetyl-CoA <=> Acetyl phosphate. Acetyl-CoA + Orthophosphate <=> CoA + Acetyl phosphate (R00230, EC 2.3.1.8). Catalysed by phosphate acetyltransferase: JCM16775_0237; putative phosphotransacetylase: JCM16775_2443.
2) Acetyl phosphate <=> Acetate. ATP + Acetate <=> ADP + Acetyl phosphate (R00315, EC 2.7.2.1). Catalysed by acetate kinase: JCM16775_0238.

[Further reactions]
L-Glutamate => 2-Oxoglutarate. L-Glutamate + NAD+ + H2O <=> 2-Oxoglutarate + Ammonia + NADH + H+ (R00243, EC 1.4.1.2). Catalysed by glutamate dehydrogenase: JCM16775_2239.

Name of this pathway: Taurine and hypotaurine metabolism - Leptotrichia hofstadii
KEGG pathway lhf00430
Class: Metabolism > Metabolism of other amino acids

[Modules complete in this genome]
Phosphate acetyltransferase-acetate kinase pathway, acetyl-CoA => acetate (M00579)
